Organism: Manihot esculenta
Source: MapMan bin assignment (MapMan store resource 540)

Component NdhH (1):
ndhH

Component NdhI (1):
ndhI

Component NdhJ (1):
ndhJ

Component NdhK (1):
- ndhK (NADH dehydrogenase subunit K)

Component NdhL (1):
LOC110601320

Component NdhM (1):
LOC110609546

Component NdhN (1):
- LOC110606544 (NAD(P)H-quinone oxidoreductase subunit N, chloroplastic)

Component NdhO (1):
LOC110629470

MapMan bin: Photosynthesis > photophosphorylation > chlororespiration > NADH dehydrogenase-like (NDH) complex > subcomplex A
Identifier: 1.1.8.1.2
Parent bin: Photosynthesis > photophosphorylation > chlororespiration > NADH dehydrogenase-like (NDH) complex
Child terms with annotated genes: Photosynthesis > photophosphorylation > chlororespiration > NADH dehydrogenase-like (NDH) complex > subcomplex A > component NdhH (1); Photosynthesis > photophosphorylation > chlororespiration > NADH dehydrogenase-like (NDH) complex > subcomplex A > component NdhI (1); Photosynthesis > photophosphorylation > chlororespiration > NADH dehydrogenase-like (NDH) complex > subcomplex A > component NdhJ (1); Photosynthesis > photophosphorylation > chlororespiration > NADH dehydrogenase-like (NDH) complex > subcomplex A > component NdhK (1); Photosynthesis > photophosphorylation > chlororespiration > NADH dehydrogenase-like (NDH) complex > subcomplex A > component NdhL (1); Photosynthesis > photophosphorylation > chlororespiration > NADH dehydrogenase-like (NDH) complex > subcomplex A > component NdhM (1); Photosynthesis > photophosphorylation > chlororespiration > NADH dehydrogenase-like (NDH) complex > subcomplex A > component NdhN (1); Photosynthesis > photophosphorylation > chlororespiration > NADH dehydrogenase-like (NDH) complex > subcomplex A > component NdhO (1)
